Hydrogen sulfide biosynthesis in Saccharothrix espanaensis DSM 44229

Class: Sulfur metabolism. Proteins placed by automatic annotation (unreviewed entries).

Sub-pathway: sulfite from sulfate
Step 1 of 3: sulfate adenylyltransferase (EC 2.7.7.4). Genes: cysD (BN6_56650, K0K7R8)
  sulfate + ATP + H(+) = adenosine 5'-phosphosulfate + diphosphate [RHEA:18133]
Step 1 of 3: sulfate adenylyltransferase (EC 2.7.7.4); adenylyl-sulfate kinase (EC 2.7.1.25). Genes: cysC (BN6_56640, K0K8C1)
  sulfate + ATP + H(+) = adenosine 5'-phosphosulfate + diphosphate [RHEA:18133]
  adenosine 5'-phosphosulfate + ATP = 3'-phosphoadenylyl sulfate + ADP + H(+) [RHEA:24152]
Step 2 of 3: adenylyl-sulfate kinase (EC 2.7.1.25). Genes: sam35 (BN6_58960, K0K975)
  adenosine 5'-phosphosulfate + ATP = 3'-phosphoadenylyl sulfate + ADP + H(+) [RHEA:24152]
